# Epha5
Organism: Mus musculus (translated from human by orthology)
Evidence: text mining, prediction, high-throughput screens or automatic expansion of pathway diagrams; not curated as such by hand
Identifier: E9PUQ0

Text-mined or predicted regulation:
Transcription factors without a cited paper, each regulates transcription of Epha5: Ctcf, Egr1, Esr1, Foxa1, Gata2, Gata3, Mitf, Prdm14, Runx1, Stat1, Tfap2c, Tp53 [PAZAR, DoRothEA confidence D]